A KEGG organism pathway
Organism: Anopheles gambiae (malaria mosquito) (Eukaryotes > Animals > Insects > Diptera)
Derived from the reference map by orthology, which does not show that the pathway is active here.

Interactions and regulation (reference wiring, genes placed by orthology)
Key: -> activation, -| inhibition, => induced expression, =| repressed expression, --- binding, -+- dissociation, ..> indirect effect, -/- lost interaction, ... state change.
fj -| ds
ds --- ft
ft -> ex
ex --- Mer
ex -> hpo
Mer -> sav
hpo -> 1274280 [LATS1_2]; mats (phosphorylation)
1274280 [LATS1_2] -| yki (phosphorylation)
1279606 [ED] --- 1279606 [ED]
1279606 [ED] --- 133393485 [ACTB_G1]
133393485 [ACTB_G1] -| 1274280 [LATS1_2] (indirect effect)
egr -> wgn
wgn -> bsk (indirect effect)
bsk -| 1274280 [LATS1_2] (indirect effect)
Gug --- ft
fj -> ft
Rassf -| hpo
1274462 [TP63]/1273612 [TP63] -> hpo
the complex of yki + scalloped => dia; ex; fj; crb; dally; wg; vn
crb --- crb
crb -> ex
jub -| sav; 1274280 [LATS1_2]
l(2)gl -| yki (indirect effect)

Genes
fj (4578304): extracellular serine/threonine protein kinase four-jointed [K16674]
ds (1278050): protein dachsous [K16507]
ft (1278031): cadherin-related tumor suppressor [K16669]
Gug (1277259): trithorax group protein osa isoform X1 [K05628]
1271408: lipoma-preferred partner homolog [K16676]
l(2)gl (1274630): lethal(2) giant larvae protein [K06094]
Rassf (1272115): uncharacterized protein LOC1272115 [K09851]
mts (1279592): serine/threonine-protein phosphatase PP2A [K04382; EC 3.1.3.16]
Pp2A-29B (1280057): serine/threonine-protein phosphatase PP2A 65 kDa regulatory subunit isoform X2 [K03456]
tws (1274649): protein phosphatase PP2A 55 kDa regulatory subunit isoform X3 [K04354]
1274462: uncharacterized protein LOC1274462 [K10149]
1273612: cellular tumor antigen p53 [K10149]
egr (1270292): uncharacterized protein LOC1270292 [K16678]
wgn (1272319): tumor necrosis factor receptor superfamily member wengen isoform X1 [K16679]
bsk (1271440): stress-activated protein kinase JNK isoform X1 [K04440; EC 2.7.11.24]
1279606: hemicentin-1 [K16680]
133393485: actin-5C [K05692]
crb (1271607): protein crumbs isoform X1 [K16681]
baz (1277384): serine-rich adhesin for platelets isoform X1 [K04237]
par-6 (1275233): partitioning defective 6 homolog beta [K06093]
jub (4576787): LIM domain-containing protein jub isoform X1 [K16682]
dlg1 (1272003): disks large 1 tumor suppressor protein isoform X1 [K12076]
Dlg5 (1278090): disks large homolog 5 isoform X1 [K24050]
ex (1280082): protein expanded [K16683]
Mer (1272693): moesin/ezrin/radixin homolog 2 isoform X2 [K16684]
hpo (1276715): serine/threonine-protein kinase 3 [K04412]
sav (5667699): scaffold protein salvador [K16686]
1274280: serine/threonine-protein kinase Warts [K08791; EC 2.7.11.1]
mats (1281047): MOB kinase activator-like 1 [K06685]
yki (3290092): transcriptional coactivator yorkie isoform X1 [K16687]
14-3-3zeta (1269582): 14-3-3 protein zeta isoform X2 [K16197]
14-3-3epsilon (1282015): 14-3-3 protein epsilon isoform X2 [K06630]
Mad (1275428): protein mothers against dpp isoform X1 [K04676]
scalloped (1271730): transcriptional enhancer factor TEF-1 isoform X1 [K09448]
hth (133391240): homeobox protein homothorax isoform X1 [K16672]
dia (1279020): protein diaphanous isoform X1 [K16688]
dally (1276466): division abnormally delayed protein [K02306]
wg (4578033): protein Wnt-1 [K03209]
vn (4576279): protein vein [K16690]

Name of this pathway: Hippo signaling pathway - fly - Anopheles gambiae (malaria mosquito)
KEGG pathway aga04391
Class: Environmental Information Processing > Signal transduction
